# Nitrotoluene degradation - Novosphingobium sp. PP1Y
KEGG pathway npp00633
Organism: Novosphingobium sp. PP1Y (Prokaryotes > Bacteria > Alphaproteobacteria > Novosphingobium)
Derived from the reference map by orthology, which does not show that the pathway is active here.
Class: Metabolism > Xenobiotics biodegradation and metabolism

Reactions
- Trinitrotoluene => 4-Hydroxylamino-2,6-dinitrotoluene. Trinitrotoluene + 2 NADPH + 2 H+ <=> 4-Hydroxylamino-2,6-dinitrotoluene + 2 NADP+ + H2O (R08014, EC 1.-.-.-). Catalysed by N-ethylmaleimide reductase: PP1Y_Mpl3550, PP1Y_Mpl8905, PP1Y_Mpl8970.
- Trinitrotoluene => 4-Hydroxylamino-2,6-dinitrotoluene. Trinitrotoluene + 2 NADH + 2 H+ <=> 4-Hydroxylamino-2,6-dinitrotoluene + 2 NAD+ + H2O (R08017, EC 1.-.-.-). Catalysed by N-ethylmaleimide reductase: PP1Y_Mpl3550, PP1Y_Mpl8905, PP1Y_Mpl8970.
- Trinitrotoluene => 2-Hydroxylamino-4,6-dinitrotoluene. Trinitrotoluene + 2 NADH + 2 H+ <=> 2-Hydroxylamino-4,6-dinitrotoluene + 2 NAD+ + H2O (R08042, EC 1.-.-.-). Catalysed by N-ethylmaleimide reductase: PP1Y_Mpl3550, PP1Y_Mpl8905, PP1Y_Mpl8970.
- 2,4-Dinitrotoluene => 4-Methyl-5-nitrocatechol. 2,4-Dinitrotoluene + NADH + Oxygen + H+ <=> 4-Methyl-5-nitrocatechol + NAD+ + Nitrite (R09233, EC 1.14.12.24). Catalysed by naphthalene 1,2-dioxygenase subunit alpha: PP1Y_AT15992, PP1Y_AT31065.
